Sulfur metabolism - Tundrisphaera macrotermitis
KEGG pathway tud00920
Organism: Tundrisphaera macrotermitis (Prokaryotes > Bacteria > Planctomycetota > Tundrisphaera)
Genes are placed on KEGG's reference pathway by orthology. The organism may not use every step.
Only part of this genome's gene assignments is listed here.
Class: Metabolism > Energy metabolism

Reactions
  Sulfate <=> Adenylyl sulfate. ATP + Sulfate <=> Diphosphate + Adenylyl sulfate (R00529, EC 2.7.7.4). Catalysed by sulfate adenylyltransferase subunit 2: cysD (TA3x_000281).
